Organism: Aspergillus ibericus CBS 121593. Proteins placed by automatic annotation (unreviewed entries).

Sub-pathway: L-ornithine and urea from L-arginine
Step 1 of 1: arginase (EC 3.5.3.1). Genes: BO80DRAFT_54602 (A0A395H399)
  L-arginine + H2O = urea + L-ornithine [RHEA:20569]

Pathway: urea cycle (nitrogen metabolism) in Aspergillus ibericus CBS 121593.
